Peptidyl-diphthamide biosynthesis in Dentipellis fragilis

Class: Protein modification. Proteins placed by automatic annotation (unreviewed entries).

Member: 2-(3-amino-3-carboxypropyl)histidine synthase (EC 2.5.1.108). Genes: EVG20_g908 (A0A4Y9ZF95)
  L-histidyl-[translation elongation factor 2] + S-adenosyl-L-methionine = 2-[(3S)-amino-3-carboxypropyl]-L-histidyl-[translation elongation factor 2] + S-methyl-5'-thioadenosine + H(+) [RHEA:36783]
Member: diphthine methyl ester synthase (EC 2.1.1.314). Genes: EVG20_g7311 (A0A4Y9YIG5)
  2-[(3S)-amino-3-carboxypropyl]-L-histidyl-[translation elongation factor 2] + 4 S-adenosyl-L-methionine = diphthine methyl ester-[translation elongation factor 2] + 4 S-adenosyl-L-homocysteine + 3 H(+) [RHEA:42652]
Member. Genes: EVG20_g4277 (A0A4Y9YZ23)
  2 [3Fe-4S](0)-[protein] + 2 Fe(2+)-[Dph3] + NADH = 2 [4Fe-4S](1+)-[protein] + 2 [Dph3] + NAD(+) + H(+) [RHEA:71239]
  [3Fe-4S](1+)-[protein] + Fe(2+)-[Dph3] = [3Fe-4S](0)-[protein] + Fe(3+)-[Dph3] [RHEA:71235]
Other members. Genes: EVG20_g6285 (A0A4Y9YPD2), EVG20_g2931 (A0A4Y9Z522)
